C5-Branched dibasic acid metabolism - Janibacter melonis
KEGG pathway jme00660
Organism: Janibacter melonis (Prokaryotes > Bacteria > Actinomycetota > Janibacter)
Genes are placed on KEGG's reference pathway by orthology. The organism may not use every step.
Class: Metabolism > Carbohydrate metabolism

Isoleucine biosynthesis, pyruvate => 2-oxobutanoate (module M00535, partly present):
(1) Pyruvate => (R)-2-Methylmalate. Reaction R07399. No gene is listed for this step.
(2) (R)-2-Methylmalate <=> 2-Methylmaleate. (R)-2-Methylmalate <=> 2-Methylmaleate + H2O (R03896, EC 4.2.1.35). Catalysed by 3-isopropylmalate/(R)-2-methylmalate dehydratase large subunit: leuC (EEW87_010135); 3-isopropylmalate/(R)-2-methylmalate dehydratase small subunit: leuD (EEW87_010130).
(3) 2-Methylmaleate <=> D-erythro-3-Methylmalate. 2-Methylmaleate + H2O <=> D-erythro-3-Methylmalate (R03898, EC 4.2.1.35). Catalysed by 3-isopropylmalate/(R)-2-methylmalate dehydratase large subunit: leuC; 3-isopropylmalate/(R)-2-methylmalate dehydratase small subunit: leuD.
(4) D-erythro-3-Methylmalate <=> 2-Oxobutanoate. 2-Oxobutanoate + CO2 + NADH + H+ <=> D-erythro-3-Methylmalate + NAD+ (R00994, EC 1.1.1.85). Catalysed by 3-isopropylmalate dehydrogenase: EEW87_010205.

Further reactions:
* Pyruvate => (S)-2-Acetolactate. (S)-2-Acetolactate + CO2 <=> 2 Pyruvate (R00226, EC 2.2.1.6). Catalysed by acetolactate synthase I/II/III large subunit: EEW87_010240; acetolactate synthase I/III small subunit: ilvN (EEW87_010235).
* Propanoyl-CoA + Glyoxylate <=> L-erythro-3-Methylmalyl-CoA (R00934, EC 4.1.3.24). Catalysed by malyl-CoA/(S)-citramalyl-CoA lyase: EEW87_011295.
* L-erythro-3-Methylmalyl-CoA <=> 2-Methylfumaryl-CoA. L-erythro-3-Methylmalyl-CoA <=> 2-Methylfumaryl-CoA + H2O (R05076, EC 4.2.1.148). Catalysed by 2-methylfumaryl-CoA hydratase: EEW87_011215.
* Itaconate <=> Itaconyl-CoA. ATP + Itaconate + CoA <=> ADP + Orthophosphate + Itaconyl-CoA (R02404, EC 6.2.1.5). Catalysed by succinyl-CoA synthetase alpha subunit: sucD (EEW87_003505); succinyl-CoA synthetase beta subunit: sucC (EEW87_003500).
* (3S)-Citramalyl-CoA <=> Pyruvate. (3S)-Citramalyl-CoA <=> Acetyl-CoA + Pyruvate (R00237, EC 4.1.3.25). Catalysed by malyl-CoA/(S)-citramalyl-CoA lyase: EEW87_011295.
